Ubiquinone biosynthesis in Vireo altiloquus

Class: Cofactor biosynthesis. Proteins placed by automatic annotation (unreviewed entries).

Member: 4-hydroxybenzoate polyprenyltransferase (EC 2.5.1.39). Genes: Ubiad1 (VIRALT_R09070, A0A7K5KUS5)
  all-trans-decaprenyl diphosphate + 4-hydroxybenzoate = 4-hydroxy-3-(all-trans-decaprenyl)benzoate + diphosphate [RHEA:44564]
  menadiol + (2E,6E,10E)-geranylgeranyl diphosphate = menaquinol-4 + diphosphate [RHEA:74083]
Other members. Genes: Coq8a (VIRALT_R05934, A0A7K5L7T8), Coq9 (VIRALT_R04516, A0A7K5LJC0)
